phaeogem Halopteris paniculata: sphingosine and sphingosine-1-phosphate metabolism
Organism: Halopteris paniculata
4 reactions and 23 genes.

1. N-acylsphingosine amidohydrolase (CERAMIDASE-RXN)
   H2O + a sphingosine ceramide -> sphingosine + a fatty acid  (cytosol)
   Genes: H_paniculata_contig286_7790_1

2. rxn01411 (RXN3DJ-11417)
   sphingosine + ATP -> H+ + sphingosine 1-phosphate + ADP  (cytosol)
   Genes: (H_paniculata_contig18843_4701_1) or (H_paniculata_contig265_7232_1) or (H_paniculata_contig16727_3796_1)

3. sphingosine-1-phosphate phosphatase (RXN3DJ-25)
   sphingosine 1-phosphate + H2O -> sphingosine + phosphate  (cytosol)
   Genes: (H_paniculata_contig25070_6821_1) or (H_paniculata_contig6219_13963_1) or (H_paniculata_contig6219_13963_1 and H_paniculata_contig25070_6821_1)

4. Palmitate:CoA ligase (AMP-forming) (RXN-9623)
   palmitate + CoA + ATP -> palmitoyl-CoA + diphosphate + AMP  (cytosol)
   Genes: (H_paniculata_contig15933_3438_1) or (H_paniculata_contig9154_16969_1) or (H_paniculata_contig3474_9263_1) or (H_paniculata_contig5416_12862_1) or (H_paniculata_contig9154_16969_1 and H_paniculata_contig6873_14790_1) or (H_paniculata_contig1798_4331_1) or (H_paniculata_contig13173_1987_1) or (H_paniculata_contig14418_2654_1) or (H_paniculata_contig15566_3247_1) or (H_paniculata_contig14418_2654_1 and H_paniculata_contig13173_1987_1) or (H_paniculata_contig3474_9263_1 and H_paniculata_contig14791_2859_1) or (H_paniculata_contig7214_15192_1 and H_paniculata_contig62086_13948_1) or (H_paniculata_contig5520_12999_1) or (H_paniculata_contig12167_1374_1 and H_paniculata_contig24685_6690_1) or (H_paniculata_contig245_6639_1) or (H_paniculata_contig24685_6690_1 and H_paniculata_contig62086_13948_1 and H_paniculata_contig16108_3532_1 and H_paniculata_contig12167_1374_1 and H_paniculata_contig7214_15192_1 and H_paniculata_contig15933_3438_1) or (H_paniculata_contig6873_14790_1)